Organism: Mus musculus (translated from human by orthology)
Evidence: text mining, prediction, high-throughput screens or automatic expansion of pathway diagrams; not curated as such by hand

Text-mined or predicted regulation:
E2f4 (Transcription factor E2F4) regulates transcription of [this gene product] [HTRIdb, PAZAR, DoRothEA confidence D; PMID 17531812]
Gli1 (Transcription activator GLI1) represses transcription of [this gene product] [TFactS, DoRothEA confidence D; PMID 11719506]
Transcription factors without a cited paper, each regulates transcription of [this gene product]: Cebpa, Ets1, Fos, Foxa1, Gata2, Gata3, Hnf4a, Tfap2c [PAZAR, DoRothEA confidence D]; Ctcf [ENCODE-proximal, PAZAR, DoRothEA confidence D]; E2f1 [RegNetwork, TRED, DoRothEA confidence D]; Ebf1 [ENCODE-proximal]; Zfx [ReMap, DoRothEA confidence D]

Target: Sh3glb1
Identifier: A0A0G2JEC4